3-deoxy-D-manno-octulosonate biosynthesis in Vibrio cincinnatiensis DSM 19608

Class: Carbohydrate biosynthesis. Proteins placed by automatic annotation (unreviewed entries).

Sub-pathway: 3-deoxy-D-manno-octulosonate from D-ribulose 5-phosphate
Step 2 of 3: 3-deoxy-8-phosphooctulonate synthase (EC 2.5.1.55). Genes: kdsA (SAMN02745782_01012, A0A1T4MK18)
  D-arabinose 5-phosphate + phosphoenolpyruvate + H2O = 3-deoxy-alpha-D-manno-2-octulosonate-8-phosphate + phosphate [RHEA:14053]
